EMBL GEMs Pseudomonas caeni DSM 24390: Amino acids and related molecules
Organism: Pseudomonas caeni DSM 24390
3 reactions and 2 genes.
The model file names no subsystems; reactions are grouped by the subsystem or pathway that their identifiers have in BiGG, VMH, KEGG or MetaCyc, so a group may be only a fragment of its pathway.

1. Histidinol phosphate transaminase (HSTPTr), EC 2.6.1.9
   L-Glutamate + 3-(Imidazol-4-yl)-2-oxopropyl phosphate => 2-Oxoglutarate + H+ + L-Histidinol phosphate  (cytosol)
   Genes: WP_022965489.1

2. L methionine R oxide reductase  trdrd (METSR_R1)
   Reduced thioredoxin + L methionine R oxide => H2O + L-Methionine + Oxidized thioredoxin  (cytosol)
   Genes: WP_022967388.1

3. L methionine R oxide  H2O2 (METSR_R2)
   Hydrogen peroxide + L-Methionine => H2O + L methionine R oxide  (cytosol)
   Genes: WP_022967388.1

Genes: WP_022965489.1, WP_022967388.1